Srsf9
Organism: Rattus norvegicus (translated from human by orthology)
Evidence: text mining, prediction, high-throughput screens or automatic expansion of pathway diagrams; not curated as such by hand
Identifier: Q5PPI1
Protein name: Serine/arginine-rich splicing factor 9

Text-mined or predicted regulation:
Cdk1 (Cyclin-dependent kinase 1) acts on Srsf9 [NetworKIN; PMID 17570479]
Transcription factors without a cited paper, each regulates transcription of Srsf9: A0A8I5ZMQ8 [ENCODE-proximal, PAZAR, DoRothEA confidence D]; Egr1, Ets1, Tfap2c [PAZAR, DoRothEA confidence D]; Irf2, Smad5, Sox9 [ReMap, DoRothEA confidence D]
Phosphorylation at Ser211 by Cdk1 [KEA; PMID 17570479]